A KEGG organism pathway
Organism: Roseovarius mucosus (Prokaryotes > Bacteria > Alphaproteobacteria > Roseovarius)
The steps and any description are KEGG's general ones. This genome's genes are matched to them by orthology.
Only part of this genome's gene assignments is listed here.

Reaction sequence 1 (genes listed for only part of it):
1. L-Aspartate => 4-Phospho-L-aspartate. ATP + L-Aspartate <=> ADP + 4-Phospho-L-aspartate (R00480, EC 2.7.2.4). Catalysed by aspartate kinase: ROSMUCSMR3_01115, ask (ROSMUCSMR3_02176).
2. 4-Phospho-L-aspartate => L-Aspartate 4-semialdehyde. L-Aspartate 4-semialdehyde + Orthophosphate + NADP+ <=> 4-Phospho-L-aspartate + NADPH + H+ (R02291, EC 1.2.1.11). Catalysed by aspartate-semialdehyde dehydrogenase: asd2 (ROSMUCSMR3_01944).
3. L-Aspartate 4-semialdehyde <=> L-Homoserine. L-Homoserine + NAD+ <=> L-Aspartate 4-semialdehyde + NADH + H+ (R01773, EC 1.1.1.3). Catalysed by homoserine dehydrogenase: hom (ROSMUCSMR3_00955). Alternatively: L-Homoserine + NADP+ <=> L-Aspartate 4-semialdehyde + NADPH + H+ (R01775, EC 1.1.1.3). Catalysed by homoserine dehydrogenase: hom.
4. L-Homoserine <=> O-Succinyl-L-homoserine. Succinyl-CoA + L-Homoserine <=> CoA + O-Succinyl-L-homoserine (R01777, EC 2.3.1.46). Catalysed by homoserine O-succinyltransferase/O-acetyltransferase: metA (ROSMUCSMR3_03985).
5. O-Succinyl-L-homoserine => L-Cystathionine. O-Succinyl-L-homoserine + L-Cysteine <=> L-Cystathionine + Succinate (R03260, EC 2.5.1.48). Catalysed by cystathionine gamma-synthase: metB (ROSMUCSMR3_00339).
6. From the product of step 3: L-Homoserine => O-Phospho-L-homoserine. Reaction R01771.
7. O-Phospho-L-homoserine => L-Cystathionine. Reaction R13363.
8. L-Cystathionine => L-Homocysteine. L-Cystathionine + H2O <=> L-Homocysteine + Ammonia + Pyruvate (R01286, EC 4.4.1.13). Catalysed by cysteine-S-conjugate beta-lyase: patB (ROSMUCSMR3_03171).
9. L-Homocysteine => L-Methionine. 5-Methyltetrahydrofolate + L-Homocysteine <=> Tetrahydrofolate + L-Methionine (R00946, EC 2.1.1.13). Catalysed by 5-methyltetrahydrofolate--homocysteine methyltransferase: acsE (ROSMUCSMR3_00005), metH (ROSMUCSMR3_00053).

Reaction sequence 2:
1. L-Serine <=> O-Acetyl-L-serine. L-Serine + Acetyl-CoA <=> O-Acetyl-L-serine + CoA (R00586, EC 2.3.1.30). Catalysed by serine O-acetyltransferase: cysE (ROSMUCSMR3_01080).
2. O-Acetyl-L-serine + Hydrogen sulfide => L-Cysteine. O-Acetyl-L-serine + Hydrogen sulfide <=> L-Cysteine + Acetate (R00897, EC 2.5.1.47). Catalysed by cysteine synthase: cysK (ROSMUCSMR3_00078).

Reaction sequence 3 (genes listed for only part of it):
1. L-Methionine => S-Adenosyl-L-methionine. Orthophosphate + Diphosphate + S-Adenosyl-L-methionine <=> ATP + L-Methionine + H2O (R00177, EC 2.5.1.6). Catalysed by S-adenosylmethionine synthetase: metK (ROSMUCSMR3_00926).
2. S-Adenosyl-L-methionine => S-Adenosyl-L-homocysteine. Reaction R04858.
3. S-Adenosyl-L-homocysteine => L-Homocysteine. S-Adenosyl-L-homocysteine + H2O <=> Adenosine + L-Homocysteine (R00192, EC 3.13.2.1). Catalysed by adenosylhomocysteinase: ahcY (ROSMUCSMR3_02183).
4. L-Serine + L-Homocysteine => L-Cystathionine. Reaction R01290.

Further reactions:
5'-Methylthioadenosine => S-Methyl-5-thio-D-ribose 1-phosphate. 5'-Methylthioadenosine + Orthophosphate <=> Adenine + S-Methyl-5-thio-D-ribose 1-phosphate (R01402, EC 2.4.2.28). Catalysed by 5'-methylthioadenosine phosphorylase: mtnP (ROSMUCSMR3_03864); purine-nucleoside/S-methyl-5'-thioadenosine phosphorylase / adenosine deaminase: yfiH (ROSMUCSMR3_02664).
Methanethiol => L-Methionine. O-Acetyl-L-homoserine + Methanethiol <=> L-Methionine + Acetate (R00651, EC 2.5.1.49). Catalysed by O-acetylhomoserine (thiol)-lyase: mgl (ROSMUCSMR3_01089).
L-Homoserine => O-Acetyl-L-homoserine. Acetyl-CoA + L-Homoserine <=> CoA + O-Acetyl-L-homoserine (R01776, EC 2.3.1.31). Catalysed by homoserine O-succinyltransferase/O-acetyltransferase: metA.
O-Acetyl-L-homoserine => L-Homocysteine. O-Acetyl-L-homoserine + Hydrogen sulfide <=> L-Homocysteine + Acetate (R01287, EC 2.5.1.49). Catalysed by O-acetylhomoserine (thiol)-lyase: mgl.
O-Acetyl-L-homoserine => L-Homocysteine. O-Acetyl-L-homoserine + Thiosulfate + Thioredoxin + H+ <=> L-Homocysteine + Sulfite + Thioredoxin disulfide + Acetate (R02026). Catalysed by cystathionine gamma-synthase: metB; O-acetylhomoserine (thiol)-lyase: mgl.
O-Acetyl-L-homoserine => L-Cystathionine. O-Acetyl-L-homoserine + L-Cysteine <=> L-Cystathionine + Acetate (R03217, EC 2.5.1.48). Catalysed by cystathionine gamma-synthase: metB.
O-Succinyl-L-homoserine => 2-Oxobutanoate. O-Succinyl-L-homoserine + H2O <=> 2-Oxobutanoate + Succinate + Ammonia (R00999, EC 2.5.1.48). Catalysed by cystathionine gamma-synthase: metB.
2-Oxobutanoate <=> (S)-2-Aminobutanoate. (S)-2-Aminobutanoate + 2-Oxoglutarate <=> 2-Oxobutanoate + L-Glutamate (R10991, EC 2.6.1.42). Catalysed by branched-chain amino acid aminotransferase: ilvE (ROSMUCSMR3_02154).
(S)-2-Aminobutanoate => gamma-L-Glutamyl-L-2-aminobutyrate. ATP + L-Glutamate + (S)-2-Aminobutanoate <=> ADP + Orthophosphate + gamma-L-Glutamyl-L-2-aminobutyrate (R10993, EC 6.3.2.2). Catalysed by glutamate---cysteine ligase: egtA (ROSMUCSMR3_00865).
O-Succinyl-L-homoserine => L-Homocysteine. O-Succinyl-L-homoserine + Hydrogen sulfide <=> L-Homocysteine + Succinate (R01288, EC 2.5.1.48, 2.5.1.-). Catalysed by cystathionine gamma-synthase: metB; O-succinylhomoserine sulfhydrylase: metZ (ROSMUCSMR3_03678).
L-Cysteine <=> Pyruvate. L-Cysteine + H2O <=> Hydrogen sulfide + Pyruvate + Ammonia (R00782, EC 4.4.1.13). Catalysed by cysteine-S-conjugate beta-lyase: patB.
3-Sulfino-L-alanine => 3-Sulfinylpyruvate. 3-Sulfino-L-alanine + 2-Oxoglutarate <=> 3-Sulfinylpyruvate + L-Glutamate (R02619, EC 2.6.1.1). Catalysed by aspartate aminotransferase: tyrB (ROSMUCSMR3_01460).
L-Cysteine <=> Mercaptopyruvate. L-Cysteine + 2-Oxoglutarate <=> Mercaptopyruvate + Glutamate (R00896, EC 2.6.1.1). Catalysed by aspartate aminotransferase: tyrB.
L-Cysteate <=> 3-Sulfopyruvate. L-Cysteate + 2-Oxoglutarate <=> 3-Sulfopyruvate + L-Glutamate (R02433, EC 2.6.1.1). Catalysed by aspartate aminotransferase: tyrB.
L-Cystine => Thiocysteine. L-Cystine + H2O <=> Pyruvate + Ammonia + Thiocysteine (R02408, EC 4.4.1.13). Catalysed by cysteine-S-conjugate beta-lyase: patB.
L-Serine => Dehydroalanine. L-Serine <=> Dehydroalanine + H2O (R00590, EC 4.3.1.17). Catalysed by L-serine dehydratase: tdcG (ROSMUCSMR3_02470).
O-Phospho-L-serine <=> 3-Phosphonooxypyruvate. O-Phospho-L-serine + 2-Oxoglutarate <=> 3-Phosphonooxypyruvate + L-Glutamate (R04173, EC 2.6.1.52). Catalysed by phosphoserine aminotransferase: serC (ROSMUCSMR3_01849).
3-Phosphonooxypyruvate <=> 3-Phospho-D-glycerate. 3-Phospho-D-glycerate + NAD+ <=> 3-Phosphonooxypyruvate + NADH + H+ (R01513, EC 1.1.1.95). Catalysed by D-3-phosphoglycerate dehydrogenase / 2-oxoglutarate reductase: serA (ROSMUCSMR3_01848).
O-Phospho-L-serine => L-Cysteine. O-Phospho-L-serine + Hydrogen sulfide <=> L-Cysteine + Orthophosphate (R07274, EC 2.5.1.47). Catalysed by cysteine synthase: cysK.
L-Methionine S-oxide => L-Methionine. L-Methionine + Thioredoxin disulfide + H2O <=> L-Methionine S-oxide + Thioredoxin (R02025, EC 1.8.4.14). Catalysed by L-methionine (R)-S-oxide reductase: msrC (ROSMUCSMR3_03094).
(2R)-3-Sulfolactate <=> 3-Sulfopyruvate. (2R)-3-Sulfolactate + NAD+ <=> 3-Sulfopyruvate + NADH + H+ (R07136, EC 1.1.1.37). Catalysed by malate dehydrogenase: mdh (ROSMUCSMR3_02508).
(2R)-3-Sulfolactate <=> 3-Sulfopyruvate. (2R)-3-Sulfolactate + NADP+ <=> 3-Sulfopyruvate + NADPH + H+ (R07137, EC 1.1.1.338). Catalysed by (2R)-3-sulfolactate dehydrogenase (NADP+): comC (ROSMUCSMR3_03370).

This pathway is Cysteine and methionine metabolism - Roseovarius mucosus.
KEGG pathway rmm00270
Class: Metabolism > Amino acid metabolism

Cysteine and methionine are sulfur-containing amino acids. Cysteine is synthesized from serine through different pathways in different organism groups. In bacteria and plants, cysteine is converted from serine (via acetylserine) by transfer of hydrogen sulfide. In animals, methionine-derived homocysteine is used as sulfur source and its condensation product with serine (cystathionine) is converted to cysteine. Cysteine is metabolized to pyruvate in multiple routes. Methionine is an essential amino acid, which animals cannot synthesize. In bacteria and plants, methionine is synthesized from aspartate. S-Adenosylmethionine (SAM), synthesized from methionine and ATP, is a methyl group donor in many important transfer reactions including DNA methylation for regulation of gene expression. SAM may also be used to regenerate methionine in the methionine salvage pathway.

Modules complete in this genome:
Cysteine biosynthesis, serine => cysteine (M00021)
Methionine biosynthesis, aspartate => homoserine => methionine (M00017)
